Cell wall organisation > hemicellulose > xylan > biosynthesis > galacturonosyltransferase
Brassica oleracea, MapMan bin assignment (PLAZA 5.0)

Identifier: 21.2.2.1.1
Parent bin: Cell wall organisation > hemicellulose > xylan > biosynthesis

Genes assigned to this bin (16):
- BolC1t05634H
- BolC2t09892H
- BolC3t16088H
- BolC3t16486H
- BolC5t29756H
- BolC5t30473H
- BolC5t34754H
- BolC6t38004H
- BolC6t39472H
- BolC7t42524H
- BolC7t44247H
- BolC7t45108H
- BolC8t49557H
- BolC8t51322H
- BolC8t52833H
- BolC9t53310H
